# Biosynthesis of unsaturated fatty acids - Myxococcus xanthus
KEGG pathway mxa01040
Organism: Myxococcus xanthus (Prokaryotes > Bacteria > Myxococcota > Myxococcus)
Derived from the reference map by orthology, which does not show that the pathway is active here.
Class: Metabolism > Lipid metabolism

Reactions:
  (6Z,9Z,12Z,15Z,18Z,21Z)-Tetracosahexaenoyl-CoA => (2E,6Z,9Z,12Z,15Z,18Z,21Z)-Tetracosaheptaenoyl-CoA. (6Z,9Z,12Z,15Z,18Z,21Z)-Tetracosahexaenoyl-CoA + Oxygen <=> (2E,6Z,9Z,12Z,15Z,18Z,21Z)-Tetracosaheptaenoyl-CoA + Hydrogen peroxide (R07934, EC 1.3.3.6). Catalysed by acyl-CoA oxidase: MXAN_6432.
  (6Z,9Z,12Z,15Z,18Z)-Tetracosapentaenoyl-CoA => (2E,6Z,9Z,12Z,15Z,18Z)-Tetracosahexaenoyl-CoA. (6Z,9Z,12Z,15Z,18Z)-Tetracosapentaenoyl-CoA + Oxygen <=> (2E,6Z,9Z,12Z,15Z,18Z)-Tetracosahexaenoyl-CoA + Hydrogen peroxide (R07950, EC 1.3.3.6). Catalysed by acyl-CoA oxidase: MXAN_6432.
  Palmitoyl-CoA => Hexadecanoic acid. Palmitoyl-CoA + H2O <=> CoA + Hexadecanoic acid (R01274, EC 3.1.2.2, 3.1.2.20, 3.1.2.-). Catalysed by acyl-CoA thioesterase I: MXAN_2996; acyl-CoA thioesterase II: tesB (MXAN_3828).
  Stearoyl-CoA => Oleoyl-CoA. Stearoyl-CoA + 2 Ferrocytochrome b5 + Oxygen + 2 H+ <=> Oleoyl-CoA + 2 Ferricytochrome b5 + 2 H2O (R02222, EC 1.14.19.1). Catalysed by stearoyl-CoA desaturase (Delta-9 desaturase): MXAN_0338, MXAN_6306, MXAN_0317, MXAN_1653.
  Palmitoyl-CoA => Palmitoleoyl-CoA. Palmitoyl-CoA + 2 Ferrocytochrome b5 + Oxygen + 2 H+ <=> Palmitoleoyl-CoA + 2 Ferricytochrome b5 + 2 H2O (R12173, EC 1.14.19.1). Catalysed by stearoyl-CoA desaturase (Delta-9 desaturase): MXAN_0338, MXAN_6306, MXAN_0317, MXAN_1653.
